A KEGG organism pathway
Organism: Caldivirga maquilingensis (Prokaryotes > Archaea > Thermoproteota > Caldivirga)
Projected from a reference pathway through KEGG orthologs, so not all of it need apply to this organism.

Reaction sequence 1 (genes listed for only part of it)
(1) Chorismate => 3-[(1-Carboxyvinyl)oxy]benzoate. Reaction R10666. No gene is listed for this step.
(2) 3-[(1-Carboxyvinyl)oxy]benzoate => 6-Amino-6-deoxyfutalosine. S-Adenosyl-L-methionine + 3-[(1-Carboxyvinyl)oxy]benzoate + H2O <=> 6-Amino-6-deoxyfutalosine + L-Methionine + HCO3- (R10667, EC 2.5.1.120). Catalysed by aminodeoxyfutalosine synthase: Cmaq_1417.
(3) 6-Amino-6-deoxyfutalosine => Dehypoxanthine futalosine. Reaction R10668. No gene is listed for this step.
(4) Dehypoxanthine futalosine => Cyclic dehypoxanthine futalosine. Dehypoxanthine futalosine + S-Adenosyl-L-methionine <=> Cyclic dehypoxanthine futalosine + 5'-Deoxyadenosine + L-Methionine (R08588, EC 1.21.98.1). Catalysed by cyclic dehypoxanthinyl futalosine synthase: Cmaq_1416.
(5) Cyclic dehypoxanthine futalosine => 1,4-Dihydroxy-6-naphthoate. Cyclic dehypoxanthine futalosine <=> 1,4-Dihydroxy-6-naphthoate + Glycerone (R08589, EC 4.1.99.29). Catalysed by 5,8-dihydroxy-2-naphthoate synthase: Cmaq_1608.

Further reactions
- 2-Methoxy-6-all-trans-polyprenyl-1,4-benzoquinol => 5-Methoxy-2-methyl-3-(all-trans-polyprenyl)benzene-1,4-diol. S-Adenosyl-L-methionine + 2-Methoxy-6-all-trans-polyprenyl-1,4-benzoquinol <=> S-Adenosyl-L-homocysteine + 5-Methoxy-2-methyl-3-(all-trans-polyprenyl)benzene-1,4-diol (R09737, EC 2.1.1.201). Catalysed by demethylmenaquinone methyltransferase / 2-methoxy-6-polyprenyl-1,4-benzoquinol methylase: Cmaq_0921.
- 1,4-Dihydroxy-2-naphthoate + all-trans-Polyprenyl diphosphate => Demethylmenaquinol. all-trans-Polyprenyl diphosphate + 1,4-Dihydroxy-2-naphthoate <=> Demethylmenaquinol + Diphosphate + CO2 (R10757, EC 2.5.1.74). Catalysed by 1,4-dihydroxy-2-naphthoate polyprenyltransferase: Cmaq_1237.
- Demethylmenaquinol => Menaquinol. Demethylmenaquinol + S-Adenosyl-L-methionine <=> Menaquinol + S-Adenosyl-L-homocysteine (R09736, EC 2.1.1.163). Catalysed by demethylmenaquinone methyltransferase / 2-methoxy-6-polyprenyl-1,4-benzoquinol methylase: Cmaq_0921.
- 4-Hydroxy-3-polyprenylbenzoate => 2-Polyprenylphenol. 2-Polyprenylphenol + CO2 <=> 4-Hydroxy-3-polyprenylbenzoate (R04985, EC 4.1.1.98). Catalysed by 4-hydroxy-3-polyprenylbenzoate decarboxylase: Cmaq_1236; flavin prenyltransferase: Cmaq_0743.
- 2-Polyprenyl-6-methoxy-1,4-benzoquinone + S-Adenosyl-L-methionine <=> 2-Polyprenyl-3-methyl-6-methoxy-1,4-benzoquinone + S-Adenosyl-L-homocysteine (R08774). Catalysed by demethylmenaquinone methyltransferase / 2-methoxy-6-polyprenyl-1,4-benzoquinol methylase: Cmaq_0921.

Name of this pathway: Ubiquinone and other terpenoid-quinone biosynthesis - Caldivirga maquilingensis
KEGG pathway cma00130
Class: Metabolism > Metabolism of cofactors and vitamins
